TGF-beta signaling pathway - Pongo abelii (Sumatran orangutan)
KEGG pathway pon04350
Organism: Pongo abelii (Sumatran orangutan) (Eukaryotes > Animals > Mammals > Primates)
The steps and any description are KEGG's general ones. This genome's genes are matched to them by orthology.
Class: Environmental Information Processing > Signal transduction

The transforming growth factor-beta (TGF-beta) family members, which include TGF-betas, activins and bone morphogenetic proteins (BMPs), are structurally related secreted cytokines found in species ranging from worms and insects to mammals. A wide spectrum of cellular functions such as proliferation, apoptosis, differentiation and migration are regulated by TGF-beta family members. TGF-beta family member binds to the Type II receptor and recruits Type I, whereby Type II receptor phosphorylates and activates Type I. The Type I receptor, in turn, phosphorylates receptor-activated Smads ( R-Smads: Smad1, Smad2, Smad3, Smad5, and Smad8). Once phosphorylated, R-Smads associate with the co-mediator Smad, Smad4, and the heteromeric complex then translocates into the nucleus. In the nucleus, Smad complexes activate specific genes through cooperative interactions with other DNA-binding and coactivator (or co-repressor) proteins.

## Interactions and regulation (reference wiring, genes placed by orthology)
- BMP2/BMP4/BMP6 activates BMPR1A/BMPR1B/ACVR1.
- BMPR1A/BMPR1B/ACVR1 activates SMAD1/SMAD5/SMAD9 by phosphorylation.
- BMPR1A/BMPR1B/ACVR1 binds BMPR2/ACVR2A and the complex of HJV + NEO1.
- INHBB activates BMPR1A/BMPR1B/ACVR1.
- The complex of SMAD4 + SMAD1/SMAD5/SMAD9 induces expression of HAMP.
- The complex of Fe3+ + TF activates TFRC.
- TFRC activates the complex of TFR2 + HFE.
- The complex of TFR2 + HFE binds HJV.
- Fe3+ binds TF.
- NEO1 binds HJV.
- RGMA/RGMB binds BMPR1A/BMPR1B/ACVR1.
- SMAD1/SMAD5/SMAD9 activates SMAD4.
- HFE binds TFR2.
- GREM2/GREM1 inhibits BMP2 group (BMP2, BMP4, BMP5, BMP6, BMP7, BMP8B, BMP8A, GDF6, GDF7, GDF5, AMH).
- BMP2 group activates BMPR2/AMHR2.
- NBL1 inhibits BMP2 group.
- CHRD inhibits BMP2 group.
- BMP2/BMP4 activates BMPR1A/BMPR1B/ACVR1.
- NOG inhibits BMP2 group.
- BAMBI inhibits BMPR1A/BMPR1B/ACVR1.
- The complex of SMAD4 + SMAD1/SMAD5/SMAD9 induces expression of ID2 group (ID2, ID4, ID1, ID3).
- MAPK1/MAPK3 inhibits SMAD1/SMAD5/SMAD9 and SMAD2/SMAD3.
- SMAD2/SMAD3 activates SMAD4.
- TMEM53 inhibits SMAD1/SMAD5/SMAD9.
- LEMD3 inhibits SMAD1/SMAD5/SMAD9 and SMAD2/SMAD3.
- THBS1 inhibits LTBP1.
- LTBP1 inhibits TGFB1/TGFB2/TGFB3.
- TGFB1/TGFB2/TGFB3 activates TGFBR2.
- TGFBR2 activates RHOA and PPP2R1A group (PPP2R1A, PPP2R1B, PPP2CB, PPP2CA).
- PPP2R1A group activates RPS6KB1/RPS6KB2/100462008 [RPS6KB] by dephosphorylation.
- RHOA activates ROCK1/ROCK2.
- DCN inhibits TGFB1/TGFB2/TGFB3.
- IFNG indirectly activates SMAD6/SMAD7.
- SMAD6/SMAD7 inhibits SMAD2/SMAD3 and SMAD1/SMAD5/SMAD9.
- SMAD6/SMAD7 binds SMURF1/SMURF2.
- SMURF1/SMURF2 inhibits the complex of TGFBR2 + TGFBR1.
- TNF indirectly activates SMAD6/SMAD7.
- BAMBI inhibits TGFBR1.
- TGFBR1 activates SMAD2/SMAD3 by phosphorylation.
- ZFYVE16/ZFYVE9 dissociates from SMAD2/SMAD3.
- The complex of SMAD4 + SMAD2/SMAD3 activates the complex of TFDP1/100457325 [TFDP1] + E2F4/129061069 [E2F4_5] + RBL1.
- The complex of TFDP1/100457325 [TFDP1] + E2F4/129061069 [E2F4_5] + RBL1 represses expression of MYC.
- MYC inhibits CDKN2B.
- The complex of PPP2CA/103889698 [SKP1]/112135798 [SKP1] + CUL1 + RBX1 inhibits SMAD2/SMAD3.
- SKI binds the complex of NCOR1 + SKIL + HDAC1/HDAC2 + SIN3A.
- The complex of SKI + NCOR1 + SKIL + HDAC1/HDAC2 + SIN3A inhibits SMAD4.
- FMOD inhibits TGFB1/TGFB2/TGFB3.
- EMP3 binds TGFBR2.
- LRRC32/NRROS activates TGFB1/TGFB2/TGFB3 by binding.
- TGIF1/TGIF2 inhibits SMAD2/SMAD3.
- The complex of SP1 + CREBBP/EP300 induces expression of CDKN2B.
- FST inhibits INHBE group (INHBE, INHBA, INHBB, INHBC).
- INHBE group activates ACVR2A/ACVR2B.
- INHBE group inhibits TGFB1/TGFB2/TGFB3 and NODAL.
- NODAL activates ACVR2A/ACVR2B.
- LEFTY2/100435934 [LEFTY] inhibits TGFB1/TGFB2/TGFB3 and NODAL.
- IGSF1 inhibits ACVR1/ACVR1B.
- ACVR1/ACVR1B activates SMAD2/SMAD3 by phosphorylation.
- BAMBI inhibits ACVR1/ACVR1B.
- ACVR1B/ACVR1C activates SMAD2/SMAD3 by phosphorylation.
- The complex of SMAD4 + SMAD2/SMAD3 induces expression of PITX2.

## Genes
- PPP2CA (100174716): S-phase kinase-associated protein 1 [K03094]
- 103889698: S-phase kinase-associated protein 1-like [K03094]
- 112135798: S-phase kinase-associated protein 1-like [K03094]
- TNF (100447558): tumor necrosis factor [K03156]
- CUL1 (100189917): cullin 1 [K03347]
- PPP2R1A (100173260): serine/threonine-protein phosphatase 2A 65 kDa regulatory subunit A alpha isoform [K03456]
- PPP2R1B (100437928): serine/threonine-protein phosphatase 2A 65 kDa regulatory subunit A beta isoform isoform X2 [K03456]
- RBX1 (100441665): E3 ubiquitin-protein ligase RBX1 isoform X2 [K03868; EC 2.3.2.32]
- MAPK1 (100169740): mitogen-activated protein kinase 1 [K04371; EC 2.7.11.24]
- MAPK3 (100431824): mitogen-activated protein kinase 3 [K04371; EC 2.7.11.24]
- MYC (100456735): myc proto-oncogene protein [K04377]
- PPP2CB (100437405): serine/threonine-protein phosphatase 2A catalytic subunit beta isoform isoform X1 [K04382; EC 3.1.3.16]
- PPP2CA (100461606): serine/threonine-protein phosphatase 2A catalytic subunit alpha isoform [K04382; EC 3.1.3.16]
- TGFBR2 (100459236): TGF-beta receptor type-2 isoform X1 [K04388; EC 2.7.11.30]
- CREBBP (100445634): CREB-binding protein isoform X2 [K04498; EC 2.3.1.48]
- EP300 (100455260): histone acetyltransferase p300 isoform X4 [K04498; EC 2.3.1.48]
- SMAD2 (100173357): mothers against decapentaplegic homolog 2 [K04500]
- SMAD3 (100448249): mothers against decapentaplegic homolog 3 isoform X1 [K04500, K23605]
- SMAD4 (100439171): mothers against decapentaplegic homolog 4 isoform X1 [K04501]
- RHOA (100171605): transforming protein RhoA [K04513]
- ROCK1 (100432582): rho-associated protein kinase 1 isoform X1 [K04514; EC 2.7.11.39]
- ROCK2 (100461801): rho-associated protein kinase 2 [K04514; EC 2.7.11.39]
- NCOR1 (100449226): nuclear receptor corepressor 1 [K04650]
- CHRD (100451687): chordin [K04657]
- NOG (100441632): noggin [K04658]
- DCN (100434577): decorin [K04660]
- FST (100441294): follistatin [K04661]
- BMP4 (100449444): bone morphogenetic protein 4 isoform X1 [K04662]
- BMP2 (100460853): bone morphogenetic protein 2 [K04662, K21283]
- BMP5 (100458055): bone morphogenetic protein 5 isoform X1 [K04663]
- GDF6 (100440841): growth/differentiation factor 6 [K04664, K20012]
- GDF7 (100443944): growth/differentiation factor 7 [K04664, K20013]
- GDF5 (100452554): growth/differentiation factor 5 [K04664]
- AMH (100448030): muellerian-inhibiting factor [K04665]
- NODAL (100453474): nodal homolog (mouse) [K04666]
- INHBE (100436690): inhibin, beta E [K04667, K22689]
- INHBA (100439592): inhibin, beta A [K04667]
- INHBB (100462171): inhibin, beta B [K04667, K22687]
- LEFTY2 (100435327): left-right determination factor 2 [K04668]
- 100435934: left-right determination factor 1 isoform X1 [K04668]
- ACVR2A (100435220): activin A receptor, type IIA [K04670; EC 2.7.11.30]
- BMPR2 (100441517): bone morphogenetic protein receptor type-2 [K04671; EC 2.7.11.30]
- AMHR2 (100441106): anti-Mullerian hormone receptor, type II [K04672; EC 2.7.11.30]
- BMPR1A (100450136): bone morphogenetic protein receptor type-1A [K04673; EC 2.7.11.30]
- TGFBR1 (100450864): TGF-beta receptor type-1 isoform X2 [K04674; EC 2.7.11.30]
- ACVR1 (100455728): activin A receptor, type I [K04675; EC 2.7.11.30]
- SMAD1 (100432108): mothers against decapentaplegic homolog 1 [K04676]
- SMAD6 (100453145): SMAD family member 6 [K04677]
- SMAD7 (100460706): mothers against decapentaplegic homolog 7 [K04677, K19631]
- SMURF1 (100456599): E3 ubiquitin-protein ligase SMURF1 isoform X1 [K04678; EC 2.3.2.26]
- SMURF2 (100459970): E3 ubiquitin-protein ligase SMURF2 isoform X1 [K04678; EC 2.3.2.26]
- ZFYVE16 (100435385): zinc finger, FYVE domain containing 16 [K04679]
- ZFYVE9 (100449092): zinc finger FYVE domain-containing protein 9 [K04679]
- ID2 (100172180): DNA-binding protein inhibitor ID-2 [K04680, K17693]
- ID4 (100445686): inhibitor of DNA binding 4, dominant negative helix-loop-helix protein [K04680, K17695]
- ID1 (100445861): DNA-binding protein inhibitor ID-1 [K04680]
- ID3 (100457642): inhibitor of DNA binding 3, dominant negative helix-loop-helix protein [K04680, K17694]
- RBL1 (100435009): retinoblastoma-like protein 1 [K04681]
- E2F4 (100438557): E2F transcription factor 4, p107/p130-binding [K04682]
- 129061069: transcription factor E2F4/5 [K04682]
- 100457325: transcription factor Dp-1 [K04683]
- TFDP1 (100460191): transcription factor Dp-1 [K04683]
- SP1 (100440745): transcription factor Sp1 isoform X1 [K04684]
- CDKN2B (100459175): cyclin-dependent kinase 4 inhibitor B [K04685]
- PITX2 (100458152): paired-like homeodomain 2 [K04686]
- IFNG (100444043): interferon gamma [K04687]
- RPS6KB1 (100456988): ribosomal protein S6 kinase beta-1 isoform X1 [K04688; EC 2.7.11.1]
- RPS6KB2 (100459428): ribosomal protein S6 kinase beta-2 isoform X2 [K04688; EC 2.7.11.1]
- 100462008: LOW QUALITY PROTEIN: ribosomal protein S6 kinase beta-1 [K04688; EC 2.7.11.1]
- HDAC1 (100172663): histone deacetylase 1 [K06067; EC 3.5.1.98]
- HDAC2 (100294534): histone deacetylase 2 [K06067; EC 3.5.1.98]
- TFRC (100171944): transferrin receptor protein 1 [K06503]
- NEO1 (100448839): neogenin [K06766]
- FBN1 (100457874): fibrillin-1 isoform X1 [K06825]
- RGMB (100442023): RGM domain family member B [K06847]
- FMOD (100439039): fibromodulin [K08121]
- BAMBI (100449424): BMP and activin membrane-bound inhibitor homolog (Xenopus laevis) [K10162]
- SIN3A (100439524): paired amphipathic helix protein Sin3a [K11644]
- TGFB1 (100459982): transforming growth factor beta-1 proprotein isoform X2 [K13375]
- TGFB2 (100461291): transforming growth factor beta-2 proprotein isoform X1 [K13376]
- TGFB3 (100433208): transforming growth factor beta-3 proprotein [K13377]
- ACVR1B (100173725): activin A receptor, type IB [K13567; EC 2.7.11.30]
- ACVR1C (100455362): activin receptor type-1C isoform X1 [K13568; EC 2.7.11.30]
- BMPR1B (100444576): bone morphogenetic protein receptor type-1B isoform X1 [K13578; EC 2.7.11.30]
- ACVR2B (100456564): activin A receptor, type IIB [K13596; EC 2.7.11.30]
- TF (100174500): serotransferrin precursor [K14736]
- BMP6 (100445825): bone morphogenetic protein 6 [K16620]
- BMP7 (100434378): bone morphogenetic protein 7 [K16621]
- BMP8B (100445772): bone morphogenetic protein 8B [K16622]
- BMP8A (103892933): bone morphogenetic protein 8B-like [K16622]
- SMAD5 (100173534): SMAD family member 5 [K16790]
- SMAD9 (112128504): SMAD family member 9 [K16791]
- THBS1 (100453386): thrombospondin-1 isoform X2 [K16857]
- SKIL (100174070): Ski-like protein [K18499]
- TGIF1 (100447401): homeobox protein TGIF1 [K19383]
- LEMD3 (100441107): inner nuclear membrane protein Man1 [K19410]
- TGIF2 (100461830): homeobox protein TGIF2 [K19553]
- NBL1 (100451779): neuroblastoma suppressor of tumorigenicity 1 [K19558]
- LTBP1 (100447512): latent-transforming growth factor beta-binding protein 1 isoform X1 [K19559]
- INHBC (100436309): inhibin beta C chain [K22688]
- RGMA (100433845): repulsive guidance molecule A [K23096]
- HJV (100174250): hemojuvelin [K23100]
- HAMP (100174758): hepcidin [K23106]
- GREM2 (100459077): gremlin [K23318]
- GREM1 (100460446): gremlin [K23318]
- THSD4 (100436191): thrombospondin type-1 domain-containing protein 4 isoform X1 [K23377]
- TFR2 (100457089): transferrin receptor protein 2 [K23910]
- IGSF1 (100436128): immunoglobulin superfamily member 1 [K26168]
- EMP3 (100438582): epithelial membrane protein 3 [K26257]
- LRRC32 (100171595): transforming growth factor beta activator LRRC32 [K26316]
- NRROS (100439077): transforming growth factor beta activator LRRC33 [K26317]
- SKI (100440402): Ski oncogene [K26503]
- HFE (100436892): hereditary hemochromatosis protein [K26535]
- TMEM53 (100434602): transmembrane protein 53 [K28359]
